Molybdopterin biosynthesis in Flavobacterium hydrophilum

Class: Cofactor biosynthesis. Proteins placed by automatic annotation (unreviewed entries).

Member: molybdopterin adenylyltransferase (EC 2.7.7.75). Genes: DMB68_02985 (A0A2V4C4C9)
  molybdopterin + ATP + H(+) = adenylyl-molybdopterin + diphosphate [RHEA:31331]
Member: molybdopterin molybdotransferase (EC 2.10.1.1). Genes: DMB68_02945 (A0A2V4C887)
  adenylyl-molybdopterin + molybdate = Mo-molybdopterin + AMP + H(+) [RHEA:35047]
Member: GTP 3',8-cyclase (EC 4.1.99.22). Genes: moaA (DMB68_02990, A0A2V4C4B2)
  GTP + AH2 + S-adenosyl-L-methionine = (8S)-3',8-cyclo-7,8-dihydroguanosine 5'-triphosphate + 5'-deoxyadenosine + L-methionine + A + H(+) [RHEA:49576]
